Organism: Oryza alta
Source: MapMan bin assignment (PLAZA 5.0)

Genes assigned to this bin (2):
- GWHGAZTO036144
- GWHGAZTO085078

MapMan bin: Vesicle trafficking > post-Golgi trafficking > vesicle tethering > Golgin-mediated tethering > golgin (GC5/TMF)
Identifier: 22.3.4.10.6
Parent bin: Vesicle trafficking > post-Golgi trafficking > vesicle tethering > Golgin-mediated tethering
